Organism: Kitasatospora kifunensis. Proteins placed by automatic annotation (unreviewed entries).

Sub-pathway: UDP-alpha-D-glucuronate from UDP-alpha-D-glucose
Step 1 of 1: UDP-glucose 6-dehydrogenase (EC 1.1.1.22). Genes: FHR34_004377 (A0A7W7R544)
  UDP-alpha-D-glucose + 2 NAD(+) + H2O = UDP-alpha-D-glucuronate + 2 NADH + 3 H(+) [RHEA:23596]

Pathway: UDP-alpha-D-glucuronate biosynthesis (nucleotide-sugar biosynthesis) in Kitasatospora kifunensis.
